Organism: Dichanthelium oligosanthes
Source: PlantRegMap
Method: promoter scan with the factor's binding motif, no further support

Genes with the motif in their promoter (99):
Do025202.1, Do023476.1, Do008077.1, Do029861.1, Do019771.1, Do019225.1, Do012712.1, Do014205.1, Do020490.1, Do012813.1, Do010330.1, Do002659.1, Do013173.1, Do000302.1, Do028555.1, Do005496.1, Do015508.1, Do013296.1, Do011275.1, Do000635.1, Do005361.1, Do021526.1, Do005680.1, Do026256.1, Do027125.1,
Do022902.1, Do016783.1, Do025509.1, Do024073.1, Do006587.1, Do003618.1, Do019767.1, Do013819.1, Do007861.1, Do018659.1, Do017739.1, Do002805.1, Do021507.1, Do011912.1, Do009014.1, Do025562.1, Do028086.1, Do017384.1, Do029626.1, Do007359.1, Do016330.1, Do006146.1, Do019544.1, Do021646.1, Do029112.1,
Do017012.1, Do012769.1, Do021612.1, Do027235.1, Do025847.1, Do021197.1, Do009005.1, Do002053.1, Do020691.1, Do024074.1, Do012354.1, Do015509.1, Do001735.1, Do009359.1, Do014526.1, Do016826.1, Do029295.1, Do012911.1, Do023977.1, Do029350.1, Do017296.1, Do017833.1, Do005677.1, Do014082.1, Do013403.1,
Do029503.1, Do017314.1, Do003333.1, Do012018.1, Do020106.1, Do029970.1, Do026042.1, Do018897.1, Do012353.1, Do004795.1, Do014234.1, Do024465.1, Do013229.1, Do021735.1, Do009966.1, Do024658.1, Do012133.1, Do028018.1, Do011700.1, Do011536.1, Do017214.1, Do005973.1, Do021948.1, Do007688.1

Regulon: Do010927.1 targets
